phosphatidylcholine biosynthesis II

Organism: Zea mays Tzi8
Source: MaizeGDB_E2P2_Tzi8 E2P2 pathway table (computationally predicted pathway/genome database)

Reactions in order:
1. S-adenosyl-L-methionine + O-phosphoethanolamine => H+ + S-adenosyl-L-homocysteine + N-methylethanolamine phosphate (EC 2.1.1.103; 2.1.1.103-RXN)
   enzyme: phosphoethanolamine N-methyltransferase, encoded by Zm00042ab047130, Zm00042ab111860, Zm00042ab152690, Zm00042ab153860, Zm00042ab161080, Zm00042ab231270, Zm00042ab233060, Zm00042ab308050, Zm00042ab356970, Zm00042ab362030, Zm00042ab377610, Zm00042ab384560
2. S-adenosyl-L-methionine + N-methylethanolamine phosphate => H+ + N-dimethylethanolamine phosphate + S-adenosyl-L-homocysteine (EC 2.1.1.103; RXN-5642)
   no enzyme is linked to this step in the database
3. S-adenosyl-L-methionine + N-dimethylethanolamine phosphate => H+ + phosphocholine + S-adenosyl-L-homocysteine (EC 2.1.1.103; RXN-5643)
   no enzyme is linked to this step in the database
4. H+ + phosphocholine + CTP => CDP-choline + diphosphate (EC 2.7.7.15; 2.7.7.15-RXN)
   enzyme: choline-phosphate cytidylyltransferase, encoded by Zm00042ab001870, Zm00042ab025300, Zm00042ab041680, Zm00042ab085690, Zm00042ab178060, Zm00042ab233880, Zm00042ab243120, Zm00042ab379680, Zm00042ab398860, Zm00042ab435680
5. a 1,2-diacyl-sn-glycerol + CDP-choline => a phosphatidylcholine + CMP + H+ (EC 2.7.8.2; RXN-5781)
   enzyme: diacylglycerol cholinephosphotransferase, encoded by Zm00042ab239860, Zm00042ab289390, Zm00042ab291590, Zm00042ab404350

Genes (26): Zm00042ab047130, Zm00042ab111860, Zm00042ab152690, Zm00042ab153860, Zm00042ab161080, Zm00042ab231270, Zm00042ab233060, Zm00042ab308050, Zm00042ab356970, Zm00042ab362030, Zm00042ab377610, Zm00042ab384560, Zm00042ab001870, Zm00042ab025300, Zm00042ab041680, Zm00042ab085690, Zm00042ab178060, Zm00042ab233880, Zm00042ab243120, Zm00042ab379680, Zm00042ab398860, Zm00042ab435680, Zm00042ab239860, Zm00042ab289390, Zm00042ab291590, Zm00042ab404350

Identifier: PWY4FS-2
Pathway class: Phosphatidylcholine Biosynthesis
Evidence in the reference record: experimental
References: PMID 11115895, 16666464, 16666397, 7998981

Summary (from the reference record of this pathway):
Phosphatidylcholine is one of the major constituents of membrane phospholipids (see superpathway of phospholipid biosynthesis II (plants)). The phosphatidylcholine biosynthetic pathways vary among different organisms. There are at least four alternative routes have been reported in plants. Two additional routes were reported in animals[PMID 438165] and bacteria[PMID 10858449]. 1) The Kennedy pathway (phosphatidylcholine biosynthesis I) depends on choline kinase and on the availability of choline. 2) The second pathway (depicted here) depends on three consecutive N-methylation steps that are carried out on phospho-bases, phosphoethanolamine, phospho-N-methylethanolamine, and phospho-N-dimethylethanolamine. 3) The third pathway (phosphatidylcholine biosynthesis III) depends on an initial N-methylation with phospho-base phosphoethanolamine, and followed by two downstream N-methylations on phosphatidyl-bases, phosphatidyl-N-methylethanolamine and phosphatidyl-N-dimethylethanolamine. In plants, phosphatidyl-N-methylethanolamine is believed to be derived from CDP-methylethanolamine, whereas in animals, it is a direct methylation product from phosphatidylethanolamine[PMID 438165]. 4) The forth pathway (phosphatidylcholine biosynthesis IV) depends on two N-methylations with phospho-base phosphoethanolamine and phospho-N-methylethanolamine, followed by a downstream N-methylation on phosphatidyl-base phosphatidyl-N-dimethylethanolamine. Radio tracer experiments with crude cell extracts suggested such a pathway in Lemna and carrot[PMID 16666464], but not in soybean. An Arabidopsis gene (AtNMT1) was isolated through functional complementation of a yeast mutant deficient in phosphatidylcholine. Assay of the AtNMT1 recombinant enzyme indicated that it catalyzes three sequential methylations of phosphoethanolamine to form phosphocholine[PMID 11115895].
